MapMan bin: Protein biosynthesis > translation elongation > eEF2 mRNA-translocation factor activity > mRNA-translocation factor (eEF2)
Species: Saccharum spontaneum
Database: MapMan bin assignment (PLAZA 5.0)
Identifier: 17.5.2.1
Parent bin: Protein biosynthesis > translation elongation > eEF2 mRNA-translocation factor activity

Genes assigned to this bin (8):
- Sspon.01G0047700-1P
- Sspon.01G0047700-2D
- Sspon.03G0006780-3D
- Sspon.03G0006780-2C
- Sspon.03G0006780-1A
- Sspon.01G0047700-1T
- Sspon.01G0047700-1B
- Sspon.03G0007460-2D
